A KEGG organism pathway
Organism: Podarcis raffonei (Aeolian wall lizard) (Eukaryotes > Animals > Reptiles > Squamata)
Projected from a reference pathway through KEGG orthologs, so not all of it need apply to this organism.

Reaction sequence 1:
1) Lactosylceramide => Globotriaosylceramide. UDP-D-galactose + Lactosylceramide <=> UDP + Globotriaosylceramide (R05960, EC 2.4.1.228). Catalysed by lactosylceramide 4-alpha-galactosyltransferase: A4GALT (128413571).
2) Globotriaosylceramide => Globoside. UDP-N-acetyl-D-galactosamine + Globotriaosylceramide <=> UDP + Globoside (R05962, EC 2.4.1.79). Catalysed by galactosylgalactosylglucosylceramide beta-D-acetylgalactosaminyltransferase: B3GALNT1 (128414722).

Further reactions:
  iGb3-Cer => iGb4-Cer. UDP-N-acetyl-D-galactosamine + iGb3-Cer <=> UDP + iGb4-Cer (R11321, EC 2.4.1.79). Catalysed by galactosylgalactosylglucosylceramide beta-D-acetylgalactosaminyltransferase: B3GALNT1.
  iGb4-Cer => (Gal)2 (GalNAc)2 (Glc)1 (Cer)1. UDP-N-acetyl-D-galactosamine + iGb4-Cer <=> UDP + G02977 (R11322, EC 2.4.1.88). Catalysed by globoside alpha-N-acetylgalactosaminyltransferase: GBGT1 (128406620).
  Globotriaosylceramide => Lactosylceramide. H2O + Globotriaosylceramide <=> D-Galactose + Lactosylceramide (R05961, EC 3.2.1.22). Catalysed by alpha-galactosidase: GLA (128406166).
  Globoside => Globotriaosylceramide. H2O + Globoside <=> N-Acetyl-D-galactosamine + Globotriaosylceramide (R05963, EC 3.2.1.52). Catalysed by hexosaminidase: HEXA (128401624), HEXB (128423647).
  Globoside => Galactosylgloboside. UDP-D-galactose + Globoside <=> UDP + Galactosylgloboside (R05964, EC 2.4.1.-). Catalysed by beta-1,3-galactosyltransferase 5: B3GALT5 (128413030).
  (Gal)4 (GalNAc)1 (Glc)1 (GlcNAc)1 (Cer)1 => (Gal)4 (GalNAc)1 (Glc)1 (GlcNAc)1 (LFuc)1 (Cer)1. GDP-L-fucose + G00103 <=> GDP + G00104 (R05904, EC 2.4.1.152). Catalysed by 4-galactosyl-N-acetylglucosaminide 3-alpha-L-fucosyltransferase: FUT9 (128410358).
  Galactosylgloboside => Monosialylgalactosylgloboside. CMP-N-acetylneuraminate + Galactosylgloboside <=> CMP + Monosialylgalactosylgloboside (R05967, EC 2.4.3.2). Catalysed by beta-galactoside alpha-2,3-sialyltransferase (sialyltransferase 4A): ST3GAL1 (128417063); beta-galactoside alpha-2,3-sialyltransferase (sialyltransferase 4B): ST3GAL2 (128419087).
  Monosialylgalactosylgloboside => V3(NeuAc)2-Gb5Cer. Monosialylgalactosylgloboside + CMP-N-acetylneuraminate <=> V3(NeuAc)2-Gb5Cer + CMP (R13175, EC 2.4.3.8). Catalysed by alpha-N-acetylneuraminate alpha-2,8-sialyltransferase (sialyltransferase 8A): ST8SIA1 (128422080).
  Galactosylgloboside => Globo-H. GDP-L-fucose + Galactosylgloboside <=> GDP + Globo-H (R05968, EC 2.4.1.69). Catalysed by galactoside 2-L-fucosyltransferase 1/2: 128398891, 128398896.
  Globoside => Forssman antigen. UDP-N-acetyl-D-galactosamine + Globoside <=> UDP + Forssman antigen (R05965, EC 2.4.1.88). Catalysed by globoside alpha-N-acetylgalactosaminyltransferase: GBGT1.
  Forssman antigen => Globoside. H2O + Forssman antigen <=> N-Acetyl-D-galactosamine + Globoside (R05966, EC 3.2.1.49). Catalysed by alpha-N-acetylgalactosaminidase: 128401326, NAGA (128422534).
  Globoside => IV4-alpha-Gal-Gb4Cer. UDP-D-galactose + Globoside <=> UDP + IV4-alpha-Gal-Gb4Cer (R11376, EC 2.4.1.228). Catalysed by lactosylceramide 4-alpha-galactosyltransferase: A4GALT.
  IV4-alpha-Gal-Gb4Cer => NORint. UDP-N-acetyl-D-galactosamine + IV4-alpha-Gal-Gb4Cer <=> UDP + NORint (R11379, EC 2.4.1.79). Catalysed by galactosylgalactosylglucosylceramide beta-D-acetylgalactosaminyltransferase: B3GALNT1.
  NORint => NOR2 antigen. UDP-D-galactose + NORint <=> UDP + NOR2 antigen (R11377, EC 2.4.1.228). Catalysed by lactosylceramide 4-alpha-galactosyltransferase: A4GALT.

This pathway is Glycosphingolipid biosynthesis - globo and isoglobo series - Podarcis raffonei (Aeolian wall lizard).
KEGG pathway praf00603
Class: Metabolism > Glycan biosynthesis and metabolism

Modules complete in this genome:
  Glycosphingolipid biosynthesis, globo-series, LacCer => Gb4Cer (M00068)
